Pathway: Ubiquinone and other terpenoid-quinone biosynthesis - Gallionella capsiferriformans
KEGG pathway gca00130
Organism: Gallionella capsiferriformans (Prokaryotes > Bacteria > Betaproteobacteria > Gallionella)
The steps and any description are KEGG's general ones. This genome's genes are matched to them by orthology.
Class: Metabolism > Metabolism of cofactors and vitamins

Ubiquinone (UQ), also called coenzyme Q, and plastoquinone (PQ) are electron carriers in oxidative phosphorylation and photosynthesis, respectively. The quinoid nucleus of ubiquinone is derived from the shikimate pathway; 4-hydroxybenzoate is directly formed from chorismate in bacteria, while it can be formed from either chorismate or tyrosine in yeast. The following biosynthesis of terpenoid moiety involves reactions of prenylation, decarboxylation, and three hydroxylations alternating with three methylations. The order of these reactions are somewhat different between bacteria and yeast. Phylloquinone (vitamin K1), menaquinone (vitamin K2), and tocopherol (vitamin E) are fat-soluble vitamins. Phylloquinone is a compound present in all photosynthetic plants serving as a cofactor for photosystem I-mediated electron transport. Menaquinone is an obligatory component of the electron-transfer pathway in bacteria.

Ubiquinone biosynthesis, prokaryotes, chorismate (+ polyprenyl-PP) => ubiquinol (module M00117, complete in this genome)
1) Chorismate <=> 4-Hydroxybenzoate. 4-Hydroxybenzoate + Pyruvate <=> Chorismate (R01302, EC 4.1.3.40). Catalysed by chorismate lyase: Galf_2653.
2) 4-Hydroxybenzoate + all-trans-Polyprenyl diphosphate => 4-Hydroxy-3-polyprenylbenzoate. all-trans-Polyprenyl diphosphate + 4-Hydroxybenzoate <=> 4-Hydroxy-3-polyprenylbenzoate + Diphosphate (R05000, EC 2.5.1.39). Catalysed by 4-hydroxybenzoate polyprenyltransferase: Galf_2654.
3) 4-Hydroxy-3-polyprenylbenzoate => 2-Polyprenylphenol. 2-Polyprenylphenol + CO2 <=> 4-Hydroxy-3-polyprenylbenzoate (R04985, EC 4.1.1.98). Catalysed by 4-hydroxy-3-polyprenylbenzoate decarboxylase: Galf_2640; flavin prenyltransferase: Galf_0287.
4) 2-Polyprenylphenol => 2-Polyprenyl-6-hydroxyphenol. 2-Polyprenylphenol + NADPH + H+ + Oxygen <=> 2-Polyprenyl-6-hydroxyphenol + NADP+ + H2O (R08768, EC 1.14.13.240). Catalysed by 2-polyprenylphenol 6-hydroxylase: Galf_2663.
5) 2-Polyprenyl-6-hydroxyphenol => 2-Polyprenyl-6-methoxyphenol. 2-Polyprenyl-6-hydroxyphenol + S-Adenosyl-L-methionine <=> 2-Polyprenyl-6-methoxyphenol + S-Adenosyl-L-homocysteine (R08769, EC 2.1.1.222). Catalysed by 2-polyprenyl-6-hydroxyphenyl methylase / 3-demethylubiquinone-9 3-methyltransferase: Galf_1303.
6) 2-Polyprenyl-6-methoxyphenol => 2-Methoxy-6-all-trans-polyprenyl-1,4-benzoquinol. 2-Polyprenyl-6-methoxyphenol + Oxygen <=> 2-Methoxy-6-all-trans-polyprenyl-1,4-benzoquinol + H2O (R12658, EC 1.14.13.-). Catalysed by 2-octaprenyl-6-methoxyphenol hydroxylase: Galf_0141.
7) 2-Methoxy-6-all-trans-polyprenyl-1,4-benzoquinol => 5-Methoxy-2-methyl-3-(all-trans-polyprenyl)benzene-1,4-diol. S-Adenosyl-L-methionine + 2-Methoxy-6-all-trans-polyprenyl-1,4-benzoquinol <=> S-Adenosyl-L-homocysteine + 5-Methoxy-2-methyl-3-(all-trans-polyprenyl)benzene-1,4-diol (R09737, EC 2.1.1.201). Catalysed by demethylmenaquinone methyltransferase / 2-methoxy-6-polyprenyl-1,4-benzoquinol methylase: Galf_2898.
8) 5-Methoxy-2-methyl-3-(all-trans-polyprenyl)benzene-1,4-diol => 3-Demethylubiquinol. 5-Methoxy-2-methyl-3-(all-trans-polyprenyl)benzene-1,4-diol + Reduced acceptor + Oxygen <=> 3-Demethylubiquinol + Acceptor + H2O (R12067, EC 1.14.99.60). Catalysed by 3-demethoxyubiquinol 3-hydroxylase: Galf_0429.
9) 3-Demethylubiquinol => Ubiquinol. S-Adenosyl-L-methionine + 3-Demethylubiquinol <=> S-Adenosyl-L-homocysteine + Ubiquinol (R12657, EC 2.1.1.64). Catalysed by 2-polyprenyl-6-hydroxyphenyl methylase / 3-demethylubiquinone-9 3-methyltransferase: Galf_1303.

Further reactions
- 1,4-Dihydroxy-2-naphthoate + all-trans-Polyprenyl diphosphate => Demethylmenaquinol. all-trans-Polyprenyl diphosphate + 1,4-Dihydroxy-2-naphthoate <=> Demethylmenaquinol + Diphosphate + CO2 (R10757, EC 2.5.1.74). Catalysed by 1,4-dihydroxy-2-naphthoate polyprenyltransferase: Galf_2592.
- Demethylmenaquinol => Menaquinol. Demethylmenaquinol + S-Adenosyl-L-methionine <=> Menaquinol + S-Adenosyl-L-homocysteine (R09736, EC 2.1.1.163). Catalysed by demethylmenaquinone methyltransferase / 2-methoxy-6-polyprenyl-1,4-benzoquinol methylase: Galf_2898.
- Phylloquinone => Phylloquinol. Phylloquinone + NADH + H+ <=> Phylloquinol + NAD+ (R03816, EC 1.6.5.2). Catalysed by NAD(P)H dehydrogenase (quinone): Galf_0533.
- Links 2-Polyprenyl-3-methyl-6-methoxy-1,4-benzoquinone and 2-Polyprenyl-3-methyl-5-hydroxy-6-methoxy-1,4-benzoquinone. 2-Polyprenyl-3-methyl-6-methoxy-1,4-benzoquinone + Reduced acceptor + Oxygen <=> 2-Polyprenyl-3-methyl-5-hydroxy-6-methoxy-1,4-benzoquinone + Acceptor + H2O (R08775, EC 1.14.13.-). Catalysed by 3-demethoxyubiquinol 3-hydroxylase: Galf_0429.
- Menaquinone => Menaquinol. Menaquinone + H+ + NADH <=> Menaquinol + NAD+ (R02964, EC 1.6.5.2). Catalysed by NAD(P)H dehydrogenase (quinone): Galf_0533.
- 2-Polyprenyl-6-methoxyphenol + Oxygen <=> 2-Polyprenyl-6-methoxy-1,4-benzoquinone + H2O (R08773, EC 1.14.13.-). Catalysed by 2-octaprenyl-6-methoxyphenol hydroxylase: Galf_0141.
- 2-Polyprenyl-6-methoxy-1,4-benzoquinone + S-Adenosyl-L-methionine <=> 2-Polyprenyl-3-methyl-6-methoxy-1,4-benzoquinone + S-Adenosyl-L-homocysteine (R08774). Catalysed by demethylmenaquinone methyltransferase / 2-methoxy-6-polyprenyl-1,4-benzoquinol methylase: Galf_2898.

Compounds on the reference map, across all species
L-Tyrosine; 4-Hydroxybenzoate; p-Coumaroyl-CoA; Chorismate; Geranyl diphosphate; Geranylgeranyl diphosphate; Ubiquinol; Ubiquinone; trans-Cinnamate; Homogentisate; 4-Coumarate; Menaquinone; Isochorismate; 3-(4-Hydroxyphenyl)pyruvate; Phylloquinone; alpha-Tocopherol; gamma-Tocopherol; 2-Succinylbenzoate; 4-Hydroxybenzoyl-CoA; 2-Succinylbenzoyl-CoA; Phylloquinol; 1,4-Dihydroxy-2-naphthoate; (R)-3-(4-Hydroxyphenyl)lactate; 4-(beta-D-Glucosyloxy)benzoate; all-trans-Nonaprenyl diphosphate; Phytyl diphosphate; 2-Polyprenylphenol; (1R,6R)-6-Hydroxy-2-succinylcyclohexa-2,4-diene-1-carboxylate; Menaquinol; all-trans-Polyprenyl diphosphate; 4-Hydroxy-3-polyprenylbenzoate; Vitamin K1 epoxide; Spirodilactone; Geranylhydroquinone; 2-Phytyl-1,4-naphthoquinone; delta-Tocopherol; beta-Tocopherol; alpha-Tocotrienol; beta-Tocotrienol; gamma-Tocotrienol; delta-Tocotrienol; 1,4-Dihydroxy-2-naphthoyl-CoA; 2-Methyl-6-phytylquinol; 2,3-Dimethyl-5-phytylquinol; 2-Succinyl-5-enolpyruvyl-6-hydroxy-3-cyclohexene-1-carboxylate; Plastoquinol-9; Futalosine; Dehypoxanthine futalosine; Cyclic dehypoxanthine futalosine; 1,4-Dihydroxy-6-naphthoate; Shikonin; 2-Polyprenyl-6-hydroxyphenol; 2-Polyprenyl-6-methoxyphenol; 3,4-Dihydroxy-5-polyprenylbenzoate; 3-Methoxy-4-hydroxy-5-polyprenylbenzoate; 2-Polyprenyl-3-methyl-6-methoxy-1,4-benzoquinone; 2-Polyprenyl-3-methyl-5-hydroxy-6-methoxy-1,4-benzoquinone; 2-Methyl-6-solanyl-1,4-benzoquinol; Geranyl-hydroxybenzoate; 3''-Hydroxy-geranylhydroquinone; Deoxyshikonin; Dihydroechinofuran; Dihydroshikonofuran; Demethylmenaquinol; 2-Methoxy-6-all-trans-polyprenyl-1,4-benzoquinol; 5-Methoxy-2-methyl-3-(all-trans-polyprenyl)benzene-1,4-diol; 2,3-Epoxymenaquinone; 6-Geranylgeranyl-2-methylbenzene-1,4-diol; 6-Geranylgeranyl-2,3-dimethylbenzene-1,4-diol; 3-[(1-Carboxyvinyl)oxy]benzoate; 6-Amino-6-deoxyfutalosine; Demethylphylloquinol; 3-Demethylubiquinol; 2-Carboxy-1,4-naphthoquinone

Modules complete in this genome
- Ubiquinone biosynthesis, prokaryotes, chorismate (+ polyprenyl-PP) => ubiquinol (M00117)

Related pathways
- Oxidative phosphorylation; Phenylalanine, tyrosine and tryptophan biosynthesis; Terpenoid backbone biosynthesis
